A6HA99
Organism: Rattus norvegicus (translated from human by orthology)
Evidence: text mining, prediction, high-throughput screens or automatic expansion of pathway diagrams; not curated as such by hand
Identifier: A6HA99

Text-mined or predicted regulation:
1. Transcription factors without a cited paper, each regulates transcription of A6HA99: A0A8I5ZMQ8, Fos, Foxa1, Gata3, Hnf4a, Tfap2c, Tp53 [PAZAR, DoRothEA confidence D]